D-Glutamine and D-glutamate metabolism in Parabacteroides sp. SN4 (metagenomic species pangenome msp_0264)
Subsystem of Gut microbiome atlas model msp_0264, a genome-scale metabolic model of Parabacteroides sp. SN4 (metagenomic species pangenome msp_0264). It holds 4 reactions.
The model file names no subsystems; reactions are grouped by the subsystem or pathway that their identifiers have in BiGG, VMH, KEGG or MetaCyc, so a group may be only a fragment of its pathway.

reaction | equation | compartment | EC | gene rule | PMID
L-Glutamate racemase | L-Glutamate <=> D-Glutamate | cytosol | 5.1.1.3 | - | -
UDP-N-acetylmuramoyl-L-alanine:D-glutamate ligase(ADP-forming) | ATP + D-Glutamate + UDP-N-acetylmuramoyl-L-alanine => ADP + Phosphate + H+ + UDP-N-acetylmuramoyl-L-alanyl-D-glutamate | cytosol | 6.3.2.9 | - | -
D-Glutamine amidohydrolase | H2O + D-Glutamine => NH3 + D-Glutamate | cytosol | 3.5.1.2, 3.5.1.35, 3.5.1.38 | - | -
UDP-N-acetylmuramate:L-alanine ligase (ADP-forming) | ATP + L-Alanine + UDP-MurNAc => ADP + Phosphate + H+ + UDP-N-acetylmuramoyl-L-alanine | cytosol | 6.3.2.8 | - | -